S-adenosyl-L-methionine biosynthesis in Helicobacter canadensis MIT 98-5491

Class: Amino-acid biosynthesis. Proteins placed by automatic annotation (unreviewed entries).

Sub-pathway: S-adenosyl-L-methionine from L-methionine
Step 1 of 1: methionine adenosyltransferase (EC 2.5.1.6). Genes: metK (HCAN_0102, C5ZV12)
  L-methionine + ATP + H2O = S-adenosyl-L-methionine + phosphate + diphosphate [RHEA:21080]
